Organism: Eucalyptus grandis
Source: MapMan bin assignment (PLAZA 5.0)

Genes assigned to this bin (1):
- LOC104421522 (actin-related protein 4)

MapMan bin: Chromatin organisation > nucleosome remodeling > SWR1 chromatin remodeling complex > SWR1/NuA4-complexes shared module > component ARP4
Identifier: 12.4.4.7.1
Parent bin: Chromatin organisation > nucleosome remodeling > SWR1 chromatin remodeling complex > SWR1/NuA4-complexes shared module
